Organism: Nocardia coubleae. Proteins placed by automatic annotation (unreviewed entries).

Sub-pathway: D-glyceraldehyde 3-phosphate and beta-D-fructose 6-phosphate from D-ribose 5-phosphate and D-xylulose 5-phosphate (non-oxidative stage)
Step 2 of 3: transaldolase (EC 2.2.1.2). Genes: tal (HGA10_21305, A0A846W8V7)
  D-sedoheptulose 7-phosphate + D-glyceraldehyde 3-phosphate = D-erythrose 4-phosphate + beta-D-fructose 6-phosphate [RHEA:17053]

Sub-pathway: D-ribulose 5-phosphate from D-glucose 6-phosphate (oxidative stage)
Step 1 of 3: glucose-6-phosphate dehydrogenase (NADP(+)) (EC 1.1.1.49); glucose-6-phosphate dehydrogenase [NAD(P)(+)] (EC 1.1.1.363). Genes: zwf (HGA10_21300, A0A846W9B0)
  D-glucose 6-phosphate + NADP(+) = 6-phospho-D-glucono-1,5-lactone + NADPH + H(+) [RHEA:15841]
Step 2 of 3: 6-phosphogluconolactonase (EC 3.1.1.31). Genes: pgl (HGA10_21290, A0A846W8X1)
  6-phospho-D-glucono-1,5-lactone + H2O = 6-phospho-D-gluconate + H(+) [RHEA:12556]

Pathway: pentose phosphate pathway (carbohydrate degradation) in Nocardia coubleae.
